Organism: Dioscorea dumetorum
Source: MapMan bin assignment (PLAZA 5.0)

Genes assigned to this bin (1):
- DDU512G0006

MapMan bin: Protein biosynthesis > organelle machinery > translation initiation > methionyl-tRNA formyltransferase
Identifier: 17.7.3.1
Parent bin: Protein biosynthesis > organelle machinery > translation initiation
